Glycerolipid metabolism in Pseudanabaenococcus habilitatus PCC 7502
Subsystem of KBase model GCF_000317085.1, a genome-scale metabolic model of Pseudanabaenococcus habilitatus PCC 7502. It holds 3 reactions and 3 genes.
The model file names no subsystems; reactions are grouped by the subsystem or pathway that their identifiers have in BiGG, VMH, KEGG or MetaCyc, so a group may be only a fragment of its pathway.

1. glycerol:NAD+ 2-oxidoreductase, EC 1.1.1.6
   NAD + Glycerol <-> NADH + H+ + Glycerone  (cytosol)
   Genes: SYN7502_RS01775

2. Glycerol:NAD+ oxidoreductase, EC 1.1.1.-, 1.1.1.1, 1.1.1.21
   NAD + Glycerol <-> NADH + H+ + D-Glyceraldehyde  (cytosol)
   Genes: SYN7502_RS12850

3. D-Glyceraldehyde:NAD+ oxidoreductase, EC 1.2.1.3
   H2O + NAD + D-Glyceraldehyde -> NADH + 2 H+ + Glycerate  (cytosol)
   Genes: SYN7502_RS03405

Genes: SYN7502_RS01775, SYN7502_RS12850, SYN7502_RS03405